L-proline biosynthesis in Methylomicrobium album BG8

Class: Amino-acid biosynthesis. Proteins placed by automatic annotation (unreviewed entries).

Sub-pathway: L-glutamate 5-semialdehyde from L-glutamate
Step 1 of 2: glutamate 5-kinase (EC 2.7.2.11). Genes: proB (Metal_3749, H8GHS6)
  L-glutamate + ATP = L-glutamyl 5-phosphate + ADP [RHEA:14877]
Step 2 of 2: glutamate-5-semialdehyde dehydrogenase (EC 1.2.1.41). Genes: proA (Metal_2667, H8GJL5)
  L-glutamate 5-semialdehyde + phosphate + NADP(+) = L-glutamyl 5-phosphate + NADPH + H(+) [RHEA:19541]

Sub-pathway: L-proline from L-glutamate 5-semialdehyde
Step 1 of 1: pyrroline-5-carboxylate reductase (EC 1.5.1.2). Genes: proC (Metal_1372, H8GK35)
  L-proline + NAD(+) = (S)-1-pyrroline-5-carboxylate + NADH + 2 H(+) [RHEA:14105]
  L-proline + NADP(+) = (S)-1-pyrroline-5-carboxylate + NADPH + 2 H(+) [RHEA:14109]
